Selenocompound metabolism - Mesorhizobium mediterraneum
KEGG pathway mmei00450
Organism: Mesorhizobium mediterraneum (Prokaryotes > Bacteria > Alphaproteobacteria > Mesorhizobium)
Derived from the reference map by orthology, which does not show that the pathway is active here.
Class: Metabolism > Metabolism of other amino acids

Reactions:
  L-Selenocysteine => L-Alanine + Hydrogen selenide. L-Selenocysteine + Reduced acceptor <=> Hydrogen selenide + L-Alanine + Acceptor (R03599, EC 4.4.1.16). Catalysed by cysteine desulfurase / selenocysteine lyase: LRP31_23400.
  L-Seryl-tRNA(Sec) + Selenophosphoric acid => L-Selenocysteinyl-tRNA(Sec). L-Seryl-tRNA(Sec) + Selenophosphoric acid <=> L-Selenocysteinyl-tRNA(Sec) + Orthophosphate (R08219, EC 2.9.1.1). Catalysed by L-seryl-tRNA(Ser) seleniumtransferase: LRP31_06410.
  Selenate => Adenylyl selenate. ATP + Selenate <=> Diphosphate + Adenylyl selenate (R04929, EC 2.7.7.4). Catalysed by bifunctional enzyme CysN/CysC: cysN (LRP31_28640); sulfate adenylyltransferase subunit 2: cysD (LRP31_28645).
  Se-Methyl-L-selenocysteine => Methaneselenol. Se-Methyl-L-selenocysteine + H2O <=> Pyruvate + Ammonia + Methaneselenol (R09366, EC 4.4.1.1). Catalysed by cystathionine gamma-lyase: LRP31_03760, LRP31_17050.
  L-Selenocystathionine => Selenohomocysteine. L-Selenocystathionine + H2O <=> Selenohomocysteine + Ammonia + Pyruvate (R04941, EC 4.4.1.13). Catalysed by cysteine-S-conjugate beta-lyase: LRP31_25220.
  Selenohomocysteine => L-Selenomethionine. Selenohomocysteine + 5-Methyltetrahydropteroyltri-L-glutamate <=> L-Selenomethionine + Tetrahydropteroyltri-L-glutamate (R09365, EC 2.1.1.13). Catalysed by 5-methyltetrahydrofolate--homocysteine methyltransferase: LRP31_18130, bmt (LRP31_18220), metH (LRP31_24335).
  L-Selenomethionine => Methaneselenol. L-Selenomethionine + H2O <=> Methaneselenol + Ammonia + 2-Oxobutanoate (R04770, EC 4.4.1.1). Catalysed by cystathionine gamma-lyase: LRP31_03760, LRP31_17050.
  L-Selenomethionine => Selenomethionyl-tRNA(Met). ATP + L-Selenomethionine + tRNA(Met) <=> AMP + Diphosphate + Selenomethionyl-tRNA(Met) (R04773, EC 6.1.1.10). Catalysed by methionyl-tRNA synthetase: metG (LRP31_21790).
  Selenite => Hydrogen selenide. Hydrogen selenide + 3 NADP+ + 3 H2O <=> Selenite + 3 NADPH + 5 H+ (R03596, EC 1.8.1.9). Catalysed by thioredoxin reductase (NADPH): LRP31_03430, trxB (LRP31_13185), LRP31_19795, LRP31_27370.
  Methylselenic acid => Methaneselenol. 2 NADPH + 2 H+ + Methylselenic acid <=> 2 NADP+ + 2 H2O + Methaneselenol (R09372, EC 1.8.1.9). Catalysed by thioredoxin reductase (NADPH): LRP31_03430, trxB, LRP31_19795, LRP31_27370.
